Organism: Cenchrus purpureus
Source: MapMan bin assignment (PLAZA 5.0)

Genes assigned to this bin (2):
- GWHGAORA023780
- GWHGAORA059207

MapMan bin: Cellular respiration > oxidative phosphorylation > NADH dehydrogenase complex > non-core modules > alpha subcomplex > component NDUFA9
Identifier: 2.4.1.4.1.8
Parent bin: Cellular respiration > oxidative phosphorylation > NADH dehydrogenase complex > non-core modules > alpha subcomplex
